A KEGG organism pathway
Organism: Leptospira kirschneri (Prokaryotes > Bacteria > Spirochaetota > Leptospira)
The steps and any description are KEGG's general ones. This genome's genes are matched to them by orthology.

[Genes]
  secY (FH602_20200): preprotein translocase subunit SecY [K03076]
  secE (FH602_19705): preprotein translocase subunit SecE [K03073]
  secG (FH602_15770): preprotein translocase subunit SecG [K03075]
  secD (FH602_10760): protein translocase subunit SecD [K03072]
  secF (FH602_10765): protein translocase subunit SecF [K03074]
  yajC (FH602_10750): preprotein translocase subunit YajC [K03210]
  yidC (FH602_06305): membrane protein insertase YidC [K03217]
  secA (FH602_18230): preprotein translocase subunit SecA [K03070; EC 7.4.2.8]
  FH602_18375: twin-arginine translocase TatA/TatE family subunit [K03116]
  tatC (FH602_18380): twin-arginine translocase subunit TatC [K03118]
  lepB (FH602_08645): signal peptidase I [K03100; EC 3.4.21.89]
  lepB (FH602_11445): signal peptidase I [K03100; EC 3.4.21.89]
  lepB (FH602_15810): signal peptidase I [K03100; EC 3.4.21.89]
  FH602_14485: lipoprotein signal peptidase [K03101; EC 3.4.23.36]

The pathway described above: Protein export - Leptospira kirschneri
KEGG pathway lkr03060
Class: Genetic Information Processing > Folding, sorting and degradation
